Fatty acid biosynthesis - Sus scrofa (pig)
KEGG pathway ssc00061
Organism: Sus scrofa (pig) (Eukaryotes > Animals > Mammals > Artiodactyla)
The steps and any description are KEGG's general ones. This genome's genes are matched to them by orthology.
Class: Metabolism > Lipid metabolism

Fatty acid biosynthesis, elongation (module M00083, complete in this genome):
1) Acetyl-[acyl-carrier protein] + Malonyl-[acyl-carrier protein] => Acetoacetyl-[acp]. Acetyl-[acyl-carrier protein] + Malonyl-[acyl-carrier protein] <=> Acetoacetyl-[acp] + CO2 + Acyl-carrier protein (R04355, EC 2.3.1.179, 2.3.1.85). Catalysed by fatty acid synthase, animal type: FASN (397561); 3-oxoacyl-[acyl-carrier-protein] synthase II: OXSM (102162360).
2) Acetoacetyl-[acp] <=> (3R)-3-Hydroxybutanoyl-[acyl-carrier protein]. (3R)-3-Hydroxybutanoyl-[acyl-carrier protein] + NADP+ <=> Acetoacetyl-[acp] + NADPH + H+ (R04533, EC 2.3.1.85, 1.1.1.-). Catalysed by fatty acid synthase, animal type: FASN; carbonyl reductase 4 / 3-oxoacyl-[acyl-carrier protein] reductase beta subunit: CBR4 (100153608).
3) (3R)-3-Hydroxybutanoyl-[acyl-carrier protein] <=> But-2-enoyl-[acyl-carrier protein]. (3R)-3-Hydroxybutanoyl-[acyl-carrier protein] <=> But-2-enoyl-[acyl-carrier protein] + H2O (R04428, EC 2.3.1.85, 4.2.1.-). Catalysed by fatty acid synthase, animal type: FASN; 3-hydroxyacyl-thioester dehydratase, animal type: HTD2 (100515579).
4) But-2-enoyl-[acyl-carrier protein] <=> Butyryl-[acp]. Butyryl-[acp] + NADP+ <=> But-2-enoyl-[acyl-carrier protein] + NADPH + H+ (R04430, EC 2.3.1.85, 1.3.1.-). Catalysed by fatty acid synthase, animal type: FASN; mitochondrial enoyl-[acyl-carrier protein] reductase / trans-2-enoyl-CoA reductase: MECR (100515782).
5) Butyryl-[acp] + Malonyl-[acyl-carrier protein] => 3-Oxohexanoyl-[acp]. Butyryl-[acp] + Malonyl-[acyl-carrier protein] <=> 3-Oxohexanoyl-[acp] + CO2 + Acyl-carrier protein (R04952, EC 2.3.1.179, 2.3.1.85). Catalysed by fatty acid synthase, animal type: FASN; 3-oxoacyl-[acyl-carrier-protein] synthase II: OXSM.
6) 3-Oxohexanoyl-[acp] <=> (3R)-3-Hydroxyhexanoyl-[acyl-carrier protein]. (3R)-3-Hydroxyhexanoyl-[acyl-carrier protein] + NADP+ <=> 3-Oxohexanoyl-[acp] + NADPH + H+ (R04953, EC 2.3.1.85, 1.1.1.-). Catalysed by fatty acid synthase, animal type: FASN; carbonyl reductase 4 / 3-oxoacyl-[acyl-carrier protein] reductase beta subunit: CBR4.
7) (3R)-3-Hydroxyhexanoyl-[acyl-carrier protein] <=> trans-Hex-2-enoyl-[acp]. (3R)-3-Hydroxyhexanoyl-[acyl-carrier protein] <=> trans-Hex-2-enoyl-[acp] + H2O (R04954, EC 2.3.1.85, 4.2.1.-). Catalysed by fatty acid synthase, animal type: FASN; 3-hydroxyacyl-thioester dehydratase, animal type: HTD2.
8) trans-Hex-2-enoyl-[acp] <=> Hexanoyl-[acp]. Hexanoyl-[acp] + NADP+ <=> trans-Hex-2-enoyl-[acp] + NADPH + H+ (R04956, EC 2.3.1.85, 1.3.1.-). Catalysed by fatty acid synthase, animal type: FASN; mitochondrial enoyl-[acyl-carrier protein] reductase / trans-2-enoyl-CoA reductase: MECR.
9) Hexanoyl-[acp] + Malonyl-[acyl-carrier protein] => 3-Oxooctanoyl-[acp]. Hexanoyl-[acp] + Malonyl-[acyl-carrier protein] <=> 3-Oxooctanoyl-[acp] + CO2 + Acyl-carrier protein (R04957, EC 2.3.1.179, 2.3.1.85). Catalysed by fatty acid synthase, animal type: FASN; 3-oxoacyl-[acyl-carrier-protein] synthase II: OXSM.
10) 3-Oxooctanoyl-[acp] <=> (3R)-3-Hydroxyoctanoyl-[acyl-carrier protein]. (3R)-3-Hydroxyoctanoyl-[acyl-carrier protein] + NADP+ <=> 3-Oxooctanoyl-[acp] + NADPH + H+ (R04536, EC 2.3.1.85, 1.1.1.-). Catalysed by fatty acid synthase, animal type: FASN; carbonyl reductase 4 / 3-oxoacyl-[acyl-carrier protein] reductase beta subunit: CBR4.
11) (3R)-3-Hydroxyoctanoyl-[acyl-carrier protein] <=> trans-Oct-2-enoyl-[acp]. (3R)-3-Hydroxyoctanoyl-[acyl-carrier protein] <=> trans-Oct-2-enoyl-[acp] + H2O (R04537, EC 2.3.1.85, 4.2.1.-). Catalysed by fatty acid synthase, animal type: FASN; 3-hydroxyacyl-thioester dehydratase, animal type: HTD2.
12) trans-Oct-2-enoyl-[acp] <=> Octanoyl-[acp]. Octanoyl-[acp] + NADP+ <=> trans-Oct-2-enoyl-[acp] + NADPH + H+ (R04959, EC 2.3.1.85, 1.3.1.-). Catalysed by fatty acid synthase, animal type: FASN; mitochondrial enoyl-[acyl-carrier protein] reductase / trans-2-enoyl-CoA reductase: MECR.
13) Octanoyl-[acp] + Malonyl-[acyl-carrier protein] => 3-Oxodecanoyl-[acp]. Octanoyl-[acp] + Malonyl-[acyl-carrier protein] <=> 3-Oxodecanoyl-[acp] + CO2 + Acyl-carrier protein (R04960, EC 2.3.1.179, 2.3.1.85). Catalysed by fatty acid synthase, animal type: FASN; 3-oxoacyl-[acyl-carrier-protein] synthase II: OXSM.
14) 3-Oxodecanoyl-[acp] <=> (3R)-3-Hydroxydecanoyl-[acyl-carrier protein]. (3R)-3-Hydroxydecanoyl-[acyl-carrier protein] + NADP+ <=> 3-Oxodecanoyl-[acp] + NADPH (R04534, EC 2.3.1.85, 1.1.1.-). Catalysed by fatty acid synthase, animal type: FASN; carbonyl reductase 4 / 3-oxoacyl-[acyl-carrier protein] reductase beta subunit: CBR4.
15) (3R)-3-Hydroxydecanoyl-[acyl-carrier protein] <=> trans-Dec-2-enoyl-[acp]. (3R)-3-Hydroxydecanoyl-[acyl-carrier protein] <=> trans-Dec-2-enoyl-[acp] + H2O (R04535, EC 2.3.1.85, 4.2.1.-). Catalysed by fatty acid synthase, animal type: FASN; 3-hydroxyacyl-thioester dehydratase, animal type: HTD2.
16) trans-Dec-2-enoyl-[acp] <=> Decanoyl-[acp]. Decanoyl-[acp] + NADP+ <=> trans-Dec-2-enoyl-[acp] + NADPH + H+ (R04962, EC 2.3.1.85, 1.3.1.-). Catalysed by fatty acid synthase, animal type: FASN; mitochondrial enoyl-[acyl-carrier protein] reductase / trans-2-enoyl-CoA reductase: MECR.
17) Decanoyl-[acp] + Malonyl-[acyl-carrier protein] => 3-Oxododecanoyl-[acp]. Decanoyl-[acp] + Malonyl-[acyl-carrier protein] <=> 3-Oxododecanoyl-[acp] + CO2 + Acyl-carrier protein (R04963, EC 2.3.1.179, 2.3.1.85). Catalysed by fatty acid synthase, animal type: FASN; 3-oxoacyl-[acyl-carrier-protein] synthase II: OXSM.
18) 3-Oxododecanoyl-[acp] <=> (3R)-3-Hydroxydodecanoyl-[acyl-carrier protein]. (3R)-3-Hydroxydodecanoyl-[acyl-carrier protein] + NADP+ <=> 3-Oxododecanoyl-[acp] + NADPH + H+ (R04964, EC 2.3.1.85, 1.1.1.-). Catalysed by fatty acid synthase, animal type: FASN; carbonyl reductase 4 / 3-oxoacyl-[acyl-carrier protein] reductase beta subunit: CBR4.
19) (3R)-3-Hydroxydodecanoyl-[acyl-carrier protein] <=> trans-Dodec-2-enoyl-[acp]. (3R)-3-Hydroxydodecanoyl-[acyl-carrier protein] <=> trans-Dodec-2-enoyl-[acp] + H2O (R04965, EC 2.3.1.85, 4.2.1.-). Catalysed by fatty acid synthase, animal type: FASN; 3-hydroxyacyl-thioester dehydratase, animal type: HTD2.
20) trans-Dodec-2-enoyl-[acp] <=> Dodecanoyl-[acyl-carrier protein]. Dodecanoyl-[acyl-carrier protein] + NADP+ <=> trans-Dodec-2-enoyl-[acp] + NADPH + H+ (R04725, EC 2.3.1.85, 1.3.1.-). Catalysed by fatty acid synthase, animal type: FASN; mitochondrial enoyl-[acyl-carrier protein] reductase / trans-2-enoyl-CoA reductase: MECR.
21) Dodecanoyl-[acyl-carrier protein] + Malonyl-[acyl-carrier protein] => 3-Oxotetradecanoyl-[acp]. Dodecanoyl-[acyl-carrier protein] + Malonyl-[acyl-carrier protein] <=> 3-Oxotetradecanoyl-[acp] + CO2 + Acyl-carrier protein (R04726, EC 2.3.1.179, 2.3.1.85). Catalysed by fatty acid synthase, animal type: FASN; 3-oxoacyl-[acyl-carrier-protein] synthase II: OXSM.
22) 3-Oxotetradecanoyl-[acp] <=> (3R)-3-Hydroxytetradecanoyl-[acyl-carrier protein]. (3R)-3-Hydroxytetradecanoyl-[acyl-carrier protein] + NADP+ <=> 3-Oxotetradecanoyl-[acp] + NADPH + H+ (R04566, EC 2.3.1.85, 1.1.1.-). Catalysed by fatty acid synthase, animal type: FASN; carbonyl reductase 4 / 3-oxoacyl-[acyl-carrier protein] reductase beta subunit: CBR4.
23) (3R)-3-Hydroxytetradecanoyl-[acyl-carrier protein] <=> trans-Tetradec-2-enoyl-[acp]. (3R)-3-Hydroxytetradecanoyl-[acyl-carrier protein] <=> trans-Tetradec-2-enoyl-[acp] + H2O (R04568, EC 2.3.1.85, 4.2.1.-). Catalysed by fatty acid synthase, animal type: FASN; 3-hydroxyacyl-thioester dehydratase, animal type: HTD2.
24) trans-Tetradec-2-enoyl-[acp] <=> Tetradecanoyl-[acp]. Tetradecanoyl-[acp] + NADP+ <=> trans-Tetradec-2-enoyl-[acp] + NADPH + H+ (R04967, EC 2.3.1.85, 1.3.1.-). Catalysed by fatty acid synthase, animal type: FASN; mitochondrial enoyl-[acyl-carrier protein] reductase / trans-2-enoyl-CoA reductase: MECR.
25) Tetradecanoyl-[acp] + Malonyl-[acyl-carrier protein] => 3-Oxohexadecanoyl-[acp]. Tetradecanoyl-[acp] + Malonyl-[acyl-carrier protein] <=> 3-Oxohexadecanoyl-[acp] + CO2 + Acyl-carrier protein (R04968, EC 2.3.1.179, 2.3.1.85). Catalysed by fatty acid synthase, animal type: FASN; 3-oxoacyl-[acyl-carrier-protein] synthase II: OXSM.
26) 3-Oxohexadecanoyl-[acp] <=> (3R)-3-Hydroxypalmitoyl-[acyl-carrier protein]. (3R)-3-Hydroxypalmitoyl-[acyl-carrier protein] + NADP+ <=> 3-Oxohexadecanoyl-[acp] + NADPH + H+ (R04543, EC 2.3.1.85, 1.1.1.-). Catalysed by fatty acid synthase, animal type: FASN; carbonyl reductase 4 / 3-oxoacyl-[acyl-carrier protein] reductase beta subunit: CBR4.
27) (3R)-3-Hydroxypalmitoyl-[acyl-carrier protein] <=> trans-Hexadec-2-enoyl-[acp]. (3R)-3-Hydroxypalmitoyl-[acyl-carrier protein] <=> trans-Hexadec-2-enoyl-[acp] + H2O (R04544, EC 2.3.1.85, 4.2.1.-). Catalysed by fatty acid synthase, animal type: FASN; 3-hydroxyacyl-thioester dehydratase, animal type: HTD2.
28) trans-Hexadec-2-enoyl-[acp] <=> Hexadecanoyl-[acp]. Hexadecanoyl-[acp] + NADP+ <=> trans-Hexadec-2-enoyl-[acp] + NADPH + H+ (R04970, EC 2.3.1.85, 1.3.1.-). Catalysed by fatty acid synthase, animal type: FASN; mitochondrial enoyl-[acyl-carrier protein] reductase / trans-2-enoyl-CoA reductase: MECR.

Fatty acid biosynthesis, initiation (module M00082, complete in this genome):
1) Acetyl-CoA <=> Malonyl-CoA. ATP + Acetyl-CoA + HCO3- <=> ADP + Orthophosphate + Malonyl-CoA (R00742, EC 6.4.1.2). Catalysed by acetyl-CoA carboxylase / biotin carboxylase 2: ACACB (100154993); acetyl-CoA carboxylase / biotin carboxylase 1: ACACA (397324).
2) Malonyl-CoA => Malonyl-[acyl-carrier protein]. Malonyl-CoA + Acyl-carrier protein <=> CoA + Malonyl-[acyl-carrier protein] (R01626, EC 2.3.1.39, 2.3.1.85). Catalysed by [acyl-carrier-protein] S-malonyltransferase: MCAT (100523602); fatty acid synthase, animal type: FASN.
3) From the substrate of step 1: Acetyl-CoA => Acetyl-[acyl-carrier protein]. Acetyl-CoA + Acyl-carrier protein <=> CoA + Acetyl-[acyl-carrier protein] (R01624, EC 2.3.1.85). Catalysed by fatty acid synthase, animal type: FASN.
4) Acetyl-[acyl-carrier protein] + Malonyl-[acyl-carrier protein] => Acetoacetyl-[acp]. Reaction R04355 (FASN, OXSM), as in step 1 of module M00083.

Further reactions:
Hexadecanoic acid => Palmitoyl-CoA. ATP + Hexadecanoic acid + CoA <=> AMP + Palmitoyl-CoA + Diphosphate (R01280, EC 6.2.1.3). Catalysed by long-chain-fatty-acid---CoA ligase: ACSL5 (100157521), ACSL3 (100233169), ACSL6 (100522126), ACSL4 (448980), ACSL1 (448982); long-chain-fatty-acid---CoA ligase: ACSBG1 (100156446), ACSBG2 (100516418).
Acyl-[acyl-carrier protein] + Malonyl-[acyl-carrier protein] => 3-Oxoacyl-[acyl-carrier protein]. Acyl-[acyl-carrier protein] + Malonyl-[acyl-carrier protein] <=> 3-Oxoacyl-[acyl-carrier protein] + CO2 + Acyl-carrier protein (R02768, EC 2.3.1.179). Catalysed by 3-oxoacyl-[acyl-carrier-protein] synthase II: OXSM.
3-Oxoacyl-[acyl-carrier protein] <=> (3R)-3-Hydroxyacyl-[acyl-carrier protein]. (3R)-3-Hydroxyacyl-[acyl-carrier protein] + NADP+ <=> 3-Oxoacyl-[acyl-carrier protein] + NADPH + H+ (R02767, EC 1.1.1.-). Catalysed by carbonyl reductase 4 / 3-oxoacyl-[acyl-carrier protein] reductase beta subunit: CBR4.
(3R)-3-Hydroxyacyl-[acyl-carrier protein] <=> trans-2,3-Dehydroacyl-[acyl-carrier protein]. (3R)-3-Hydroxyacyl-[acyl-carrier protein] <=> trans-2,3-Dehydroacyl-[acyl-carrier protein] + H2O (R10208, EC 4.2.1.-). Catalysed by 3-hydroxyacyl-thioester dehydratase, animal type: HTD2.
trans-2,3-Dehydroacyl-[acyl-carrier protein] <=> Acyl-[acyl-carrier protein]. Acyl-[acyl-carrier protein] + NADP+ <=> trans-2,3-Dehydroacyl-[acyl-carrier protein] + NADPH + H+ (R01404, EC 1.3.1.-). Catalysed by fatty acid synthase, animal type: FASN; mitochondrial enoyl-[acyl-carrier protein] reductase / trans-2-enoyl-CoA reductase: MECR.
Hexadecanoyl-[acp] + Malonyl-[acyl-carrier protein] => 3-Oxostearoyl-[acp]. Hexadecanoyl-[acp] + Malonyl-[acyl-carrier protein] <=> 3-Oxostearoyl-[acp] + Acyl-carrier protein + CO2 (R07762, EC 2.3.1.179). Catalysed by 3-oxoacyl-[acyl-carrier-protein] synthase II: OXSM.
Octanoyl-[acp] => Octanoic acid. Octanoyl-[acp] + H2O <=> Acyl-carrier protein + Octanoic acid (R08157, EC 3.1.2.21). Catalysed by medium-chain acyl-[acyl-carrier-protein] hydrolase: OLAH (100627446).
Decanoyl-[acp] => Decanoic acid. Decanoyl-[acp] + H2O <=> Acyl-carrier protein + Decanoic acid (R08158, EC 3.1.2.21). Catalysed by medium-chain acyl-[acyl-carrier-protein] hydrolase: OLAH.
Dodecanoyl-[acyl-carrier protein] => Dodecanoic acid. Dodecanoyl-[acyl-carrier protein] + H2O <=> Acyl-carrier protein + Dodecanoic acid (R04014, EC 3.1.2.21). Catalysed by medium-chain acyl-[acyl-carrier-protein] hydrolase: OLAH.
Tetradecanoyl-[acp] => Tetradecanoic acid. Tetradecanoyl-[acp] + H2O <=> Acyl-carrier protein + Tetradecanoic acid (R08159, EC 3.1.2.14). Catalysed by fatty acid synthase, animal type: FASN.
Hexadecanoyl-[acp] => Hexadecanoic acid. Hexadecanoyl-[acp] + H2O <=> Acyl-carrier protein + Hexadecanoic acid (R01706, EC 2.3.1.85). Catalysed by fatty acid synthase, animal type: FASN.
Malonyl-CoA + Acetyl-CoA => Long-chain fatty acid. Acetyl-CoA + n Malonyl-CoA + 2n NADPH + 2n H+ <=> Long-chain fatty acid + n CO2 + 2n NADP+ + (n+1) CoA + n H2O (R05188, EC 2.3.1.85). Catalysed by fatty acid synthase, animal type: FASN.
Long-chain fatty acid => Long-chain acyl-CoA. ATP + Long-chain fatty acid + CoA <=> AMP + Diphosphate + Long-chain acyl-CoA (R00390, EC 6.2.1.3). Catalysed by long-chain-fatty-acid---CoA ligase: ACSL5, ACSL3, ACSL6, ACSL4, ACSL1; long-chain-fatty-acid---CoA ligase: ACSBG1, ACSBG2.
Malonate => Malonyl-CoA. ATP + Malonate + CoA <=> AMP + Diphosphate + Malonyl-CoA (R12300, EC 6.2.1.76, 6.2.1.-). Catalysed by malonyl-CoA/methylmalonyl-CoA synthetase: ACSF3 (100739500).
Long-chain acyl-[acyl-carrier protein] => Long-chain fatty acid. Long-chain acyl-[acyl-carrier protein] + H2O <=> Acyl-carrier protein + Long-chain fatty acid (R12329, EC 3.1.2.21). Catalysed by medium-chain acyl-[acyl-carrier-protein] hydrolase: OLAH.

Other genes on the map:
HSD17B8 (100154372): estradiol 17-beta-dehydrogenase 8 [K13370; EC 1.1.1.62, 1.1.1.239]

Modules complete in this genome:
beta-Oxidation, acyl-CoA synthesis (M00086)
Fatty acid biosynthesis, initiation (M00082)
Fatty acid biosynthesis, elongation (M00083)
Fatty acid biosynthesis in mitochondria, animals (M00873)
